# Terpenoid backbone biosynthesis - Nelumbo nucifera (sacred lotus)
KEGG pathway nnu00900
Organism: Nelumbo nucifera (sacred lotus) (Eukaryotes > Plants > Eudicots > Lotus family)
Derived from the reference map by orthology, which does not show that the pathway is active here.
Class: Metabolism > Metabolism of terpenoids and polyketides

Terpenoids, also known as isoprenoids, are a large class of natural products consisting of isoprene (C5) units. There are two biosynthetic pathways, the mevalonate pathway and the non-mevalonate pathway or the MEP/DOXP pathway, for the terpenoid building blocks: isopentenyl diphosphate (IPP) and dimethylallyl diphosphate (DMAPP). The action of prenyltransferases then generates higher-order building blocks: geranyl diphosphate (GPP), farsenyl diphosphate (FPP), and geranylgeranyl diphosphate (GGPP), which are the precursors of monoterpenoids (C10), sesquiterpenoids (C15), and diterpenoids (C20), respectively. Condensation of these building blocks gives rise to the precursors of sterols (C30) and carotenoids (C40). The MEP/DOXP pathway is absent in higher animals and fungi, but in green plants the MEP/DOXP and mevalonate pathways co-exist in separate cellular compartments. The MEP/DOXP pathway, operating in the plastids, is responsible for the formation of essential oil monoterpenes and linalyl acetate, some sesquiterpenes, diterpenes, and carotenoids and phytol. The mevalonate pathway, operating in the cytosol, gives rise to triterpenes, sterols, and most sesquiterpenes.

C5 isoprenoid biosynthesis, non-mevalonate pathway (module M00096, complete in this genome):
(1) D-Glyceraldehyde 3-phosphate + Pyruvate <=> 1-Deoxy-D-xylulose 5-phosphate. Pyruvate + D-Glyceraldehyde 3-phosphate <=> 1-Deoxy-D-xylulose 5-phosphate + CO2 (R05636, EC 2.2.1.7). Catalysed by 1-deoxy-D-xylulose-5-phosphate synthase: 104588418, DXPS3 (104595318), 104613474.
(2) 1-Deoxy-D-xylulose 5-phosphate => 2-C-Methyl-D-erythritol 4-phosphate. 2-C-Methyl-D-erythritol 4-phosphate + NADP+ <=> 1-Deoxy-D-xylulose 5-phosphate + NADPH + H+ (R05688, EC 1.1.1.267). Catalysed by 1-deoxy-D-xylulose-5-phosphate reductoisomerase: DXR (104587215).
(3) 2-C-Methyl-D-erythritol 4-phosphate => 4-(Cytidine 5'-diphospho)-2-C-methyl-D-erythritol. 2-C-Methyl-D-erythritol 4-phosphate + CTP <=> 4-(Cytidine 5'-diphospho)-2-C-methyl-D-erythritol + Diphosphate (R05633, EC 2.7.7.60). Catalysed by 2-C-methyl-D-erythritol 4-phosphate cytidylyltransferase: ISPD (104593902).
(4) 4-(Cytidine 5'-diphospho)-2-C-methyl-D-erythritol => 2-Phospho-4-(cytidine 5'-diphospho)-2-C-methyl-D-erythritol. 4-(Cytidine 5'-diphospho)-2-C-methyl-D-erythritol + ATP <=> 2-Phospho-4-(cytidine 5'-diphospho)-2-C-methyl-D-erythritol + ADP (R05634, EC 2.7.1.148). Catalysed by 4-diphosphocytidyl-2-C-methyl-D-erythritol kinase: CDPMEK (104593647).
(5) 2-Phospho-4-(cytidine 5'-diphospho)-2-C-methyl-D-erythritol => 2-C-Methyl-D-erythritol 2,4-cyclodiphosphate. 2-Phospho-4-(cytidine 5'-diphospho)-2-C-methyl-D-erythritol <=> 2-C-Methyl-D-erythritol 2,4-cyclodiphosphate + CMP (R05637, EC 4.6.1.12). Catalysed by 2-C-methyl-D-erythritol 2,4-cyclodiphosphate synthase: ISPF (104600215).
(6) 2-C-Methyl-D-erythritol 2,4-cyclodiphosphate => 1-Hydroxy-2-methyl-2-butenyl 4-diphosphate. 2-C-Methyl-D-erythritol 2,4-cyclodiphosphate + 2 Reduced ferredoxin <=> 1-Hydroxy-2-methyl-2-butenyl 4-diphosphate + H2O + 2 Oxidized ferredoxin (R08689, EC 1.17.7.1). Catalysed by (E)-4-hydroxy-3-methylbut-2-enyl-diphosphate synthase: HDS (104594845). Alternatively: 1-Hydroxy-2-methyl-2-butenyl 4-diphosphate + H2O + Oxidized flavodoxin <=> 2-C-Methyl-D-erythritol 2,4-cyclodiphosphate + Reduced flavodoxin (R10859, EC 1.17.7.3). Catalysed by (E)-4-hydroxy-3-methylbut-2-enyl-diphosphate synthase: HDS.
(7) 1-Hydroxy-2-methyl-2-butenyl 4-diphosphate => Isopentenyl diphosphate. 1-Hydroxy-2-methyl-2-butenyl 4-diphosphate + 2 Reduced ferredoxin + 2 H+ <=> Isopentenyl diphosphate + 2 Oxidized ferredoxin + H2O (R05884, EC 1.17.7.4). Catalysed by 4-hydroxy-3-methylbut-2-en-1-yl diphosphate reductase: HDR (104595783).
(8) Isopentenyl diphosphate <=> Dimethylallyl diphosphate (R01123, EC 5.3.3.2). Catalysed by isopentenyl-diphosphate Delta-isomerase: 104599644.

C5 isoprenoid biosynthesis, mevalonate pathway (module M00095, complete in this genome):
(1) Acetyl-CoA <=> Acetoacetyl-CoA. 2 Acetyl-CoA <=> CoA + Acetoacetyl-CoA (R00238, EC 2.3.1.9). Catalysed by acetyl-CoA C-acetyltransferase: 104594265, 104605063.
(2) Acetoacetyl-CoA + Acetyl-CoA => (S)-3-Hydroxy-3-methylglutaryl-CoA. (S)-3-Hydroxy-3-methylglutaryl-CoA + CoA <=> Acetyl-CoA + H2O + Acetoacetyl-CoA (R01978, EC 2.3.3.10). Catalysed by hydroxymethylglutaryl-CoA synthase: 104596203, 104608333.
(3) (S)-3-Hydroxy-3-methylglutaryl-CoA => (R)-Mevalonate. (R)-Mevalonate + CoA + 2 NADP+ <=> (S)-3-Hydroxy-3-methylglutaryl-CoA + 2 NADPH + 2 H+ (R02082, EC 1.1.1.34). Catalysed by hydroxymethylglutaryl-CoA reductase (NADPH): 104603825, HMG1 (104606863).
(4) (R)-Mevalonate => (R)-5-Phosphomevalonate. ATP + (R)-Mevalonate <=> ADP + (R)-5-Phosphomevalonate (R02245, EC 2.7.1.36). Catalysed by mevalonate kinase: 104596451, 104612391.
(5) (R)-5-Phosphomevalonate => (R)-5-Diphosphomevalonate. ATP + (R)-5-Phosphomevalonate <=> ADP + (R)-5-Diphosphomevalonate (R03245, EC 2.7.4.2). Catalysed by phosphomevalonate kinase: 104600381.
(6) (R)-5-Diphosphomevalonate => Isopentenyl diphosphate. ATP + (R)-5-Diphosphomevalonate <=> ADP + Orthophosphate + Isopentenyl diphosphate + CO2 (R01121, EC 4.1.1.33). Catalysed by diphosphomevalonate decarboxylase: 104588425.
(7) Isopentenyl diphosphate <=> Dimethylallyl diphosphate. Reaction R01123 (104599644), as in step 8 of module M00096.

C10-C20 isoprenoid biosynthesis, bacteria (module M00364, complete in this genome):
(1) Dimethylallyl diphosphate + Isopentenyl diphosphate => Geranyl diphosphate. Dimethylallyl diphosphate + Isopentenyl diphosphate <=> Diphosphate + Geranyl diphosphate (R01658, EC 2.5.1.1). Catalysed by farnesyl diphosphate synthase: 104588689, 104594300; geranylgeranyl diphosphate synthase, type II: 104588101, 104595767, 104602603, GGR (104603687), 104610946; geranyl diphosphate synthase: GPS1 (104610233).
(2) Geranyl diphosphate + Isopentenyl diphosphate => trans,trans-Farnesyl diphosphate. Geranyl diphosphate + Isopentenyl diphosphate <=> Diphosphate + trans,trans-Farnesyl diphosphate (R02003, EC 2.5.1.10). Catalysed by farnesyl diphosphate synthase: 104588689, 104594300; geranylgeranyl diphosphate synthase, type II: 104588101, 104595767, 104602603, GGR, 104610946.
(3) trans,trans-Farnesyl diphosphate + Isopentenyl diphosphate => Geranylgeranyl diphosphate. trans,trans-Farnesyl diphosphate + Isopentenyl diphosphate <=> Diphosphate + Geranylgeranyl diphosphate (R02061, EC 2.5.1.29). Catalysed by geranylgeranyl diphosphate synthase, type II: 104588101, 104595767, 104602603, GGR, 104610946.

Further reactions:
* Isopentenyl phosphate => Isopentenyl diphosphate. ATP + Isopentenyl phosphate <=> ADP + Isopentenyl diphosphate (R10093, EC 2.7.4.26). Catalysed by isopentenyl phosphate kinase: 104598036.
* 1-Hydroxy-2-methyl-2-butenyl 4-diphosphate => Dimethylallyl diphosphate. Dimethylallyl diphosphate + 2 Oxidized ferredoxin + H2O <=> 1-Hydroxy-2-methyl-2-butenyl 4-diphosphate + 2 Reduced ferredoxin + 2 H+ (R08210, EC 1.17.7.4). Catalysed by 4-hydroxy-3-methylbut-2-en-1-yl diphosphate reductase: HDR.
* Geranyl diphosphate => all-trans-Nonaprenyl diphosphate. Geranyl diphosphate + 7 Isopentenyl diphosphate <=> all-trans-Nonaprenyl diphosphate + 7 Diphosphate (R09250, EC 2.5.1.84). Catalysed by all-trans-nonaprenyl-diphosphate synthase: 104585964, 104610500.
* trans,trans-Farnesyl diphosphate => ditrans,polycis-Polyprenyl diphosphate. trans,trans-Farnesyl diphosphate + n Isopentenyl diphosphate <=> ditrans,polycis-Polyprenyl diphosphate + n Diphosphate (R05556, EC 2.5.1.87). Catalysed by ditrans,polycis-polyprenyl diphosphate synthase: 104593932, LEW1 (104595726), CPT4 (104601257), 104603885.
* (2E,6E)-Farnesol => trans,trans-Farnesyl phosphate. (2E,6E)-Farnesol + CTP <=> trans,trans-Farnesyl phosphate + CDP (R09849, EC 2.7.1.216). Catalysed by farnesol kinase: FOLK (104602694).
* trans,trans-Farnesyl diphosphate => S-Farnesyl protein. trans,trans-Farnesyl diphosphate + Protein-cysteine <=> S-Farnesyl protein + Diphosphate (R09844, EC 2.5.1.58). Catalysed by protein farnesyltransferase subunit beta: ERA1 (104587193); protein farnesyltransferase/geranylgeranyltransferase type-1 subunit alpha: FTA (104587019).
* S-Farnesyl protein => Protein C-terminal S-farnesyl-L-cysteine. S-Farnesyl protein + H2O <=> Protein C-terminal S-farnesyl-L-cysteine + Peptide (R09845, EC 3.4.24.84). Catalysed by STE24 endopeptidase: ATSTE24 (104600193); intramembrane prenyl-peptidase: FACE2 (104588363).
* Protein C-terminal S-farnesyl-L-cysteine => Protein C-terminal S-farnesyl-L-cysteine methyl ester. S-Adenosyl-L-methionine + Protein C-terminal S-farnesyl-L-cysteine <=> S-Adenosyl-L-homocysteine + Protein C-terminal S-farnesyl-L-cysteine methyl ester (R04496, EC 2.1.1.100). Catalysed by protein-S-isoprenylcysteine O-methyltransferase: 104612300.
* Protein C-terminal S-farnesyl-L-cysteine methyl ester => Protein C-terminal S-farnesyl-L-cysteine. Protein C-terminal S-farnesyl-L-cysteine + Methanol <=> Protein C-terminal S-farnesyl-L-cysteine methyl ester + H2O (R09846, EC 3.1.1.-). Catalysed by prenylcysteine alpha-carboxyl methylesterase: 104600911, 104603088.
* Farnesylcysteine => 2-trans,6-trans-Farnesal. Farnesylcysteine + Oxygen + H2O <=> 2-trans,6-trans-Farnesal + L-Cysteine + Hydrogen peroxide (R09562, EC 1.8.3.5, 1.8.3.6). Catalysed by prenylcysteine oxidase / farnesylcysteine lyase: 104605839, FCLY (104606672).
* (2E,6E)-Farnesol <=> 2-trans,6-trans-Farnesal. (2E,6E)-Farnesol + NAD+ <=> 2-trans,6-trans-Farnesal + NADH + H+ (R10412, EC 1.1.1.354). Catalysed by NAD+-dependent farnesol dehydrogenase: FLDH (104610585).
* Geranylgeranyl diphosphate => Phytyl diphosphate. Geranylgeranyl diphosphate + 3 H+ + 3 NADPH <=> Phytyl diphosphate + 3 NADP+ (R02063, EC 1.3.1.83). Catalysed by geranylgeranyl diphosphate/geranylgeranyl-bacteriochlorophyllide a reductase: 104602940.
* Geranylgeranyl diphosphate => all-trans-Nonaprenyl diphosphate. Geranylgeranyl diphosphate + 5 Isopentenyl diphosphate <=> all-trans-Nonaprenyl diphosphate + 5 Diphosphate (R09251, EC 2.5.1.85). Catalysed by all-trans-nonaprenyl-diphosphate synthase: 104585964, 104610500.

Compounds on the reference map, across all species:
Pyruvate; Acetyl-CoA; D-Glyceraldehyde 3-phosphate; Isopentenyl diphosphate; Dimethylallyl diphosphate; Acetoacetyl-CoA; Geranyl diphosphate; Geranylgeranyl diphosphate; (S)-3-Hydroxy-3-methylglutaryl-CoA; (R)-Mevalonate; trans,trans-Farnesyl diphosphate; (R)-5-Phosphomevalonate; (2E,6E)-Farnesol; (R)-5-Diphosphomevalonate; all-trans-Hexaprenyl diphosphate; cis-1,4-Polyisoprene; 2-trans,6-trans-Farnesal; all-trans-Nonaprenyl diphosphate; all-trans-Octaprenyl diphosphate; all-trans-Heptaprenyl diphosphate; Protein C-terminal S-farnesyl-L-cysteine; di-trans,poly-cis-Undecaprenyl diphosphate; Protein C-terminal S-farnesyl-L-cysteine methyl ester; Phytyl diphosphate; ditrans,polycis-Polyprenyl diphosphate; Polyprenol; 2-C-Methyl-D-erythritol 4-phosphate; 4-(Cytidine 5'-diphospho)-2-C-methyl-D-erythritol; 2-Phospho-4-(cytidine 5'-diphospho)-2-C-methyl-D-erythritol; 1-Deoxy-D-xylulose 5-phosphate; 2-C-Methyl-D-erythritol 2,4-cyclodiphosphate; 1-Hydroxy-2-methyl-2-butenyl 4-diphosphate; Isoprene; 2-cis,6-trans-Farnesyl diphosphate; all-trans-Decaprenyl diphosphate; trans,octacis-Decaprenyl diphosphate; Farnesylcysteine; 2-cis,6-cis-Farnesyl diphosphate; tritrans,heptacis-Undecaprenyl diphosphate; trans,polycis-Polyprenyl diphosphate; S-Farnesyl protein; trans,trans-Farnesyl phosphate; Isopentenyl phosphate; (R)-Mevalonate 3-phosphate; (R)-Mevalonate 3,5-bisphosphate; trans-Anhydromevalonate 5-phosphate

Modules complete in this genome:
* C10-C20 isoprenoid biosynthesis, bacteria (M00364)
* C10-C20 isoprenoid biosynthesis, plants (M00366)
* C5 isoprenoid biosynthesis, mevalonate pathway (M00095)
* C5 isoprenoid biosynthesis, non-mevalonate pathway (M00096)

Related pathways:
* Glycolysis / Gluconeogenesis; Steroid biosynthesis; Ubiquinone and other terpenoid-quinone biosynthesis; Cysteine and methionine metabolism; N-Glycan biosynthesis; Monoterpenoid biosynthesis; Diterpenoid biosynthesis; Carotenoid biosynthesis; Zeatin biosynthesis; Sesquiterpenoid and triterpenoid biosynthesis
